# Homologous recombination - Mycolicibacterium mageritense
KEGG pathway mmat03440
Organism: Mycolicibacterium mageritense (Prokaryotes > Bacteria > Actinomycetota > Mycolicibacterium)
The steps and any description are KEGG's general ones. This genome's genes are matched to them by orthology.
Class: Genetic Information Processing > Replication and repair

## Genes
  pnp (MMAGJ_56530): polyribonucleotide nucleotidyltransferase [K00962; EC 2.7.7.8]
  ruvC (MMAGJ_59330): crossover junction endodeoxyribonuclease RuvC [K01159; EC 3.1.21.10]
  dnaG (MMAGJ_75120): DNA primase [K02316; EC 2.7.7.101]
  MMAGJ_70380: DNA polymerase I [K02335; EC 2.7.7.7]
  dnaE1 (MMAGJ_61970): DNA polymerase III subunit alpha [K02337; EC 2.7.7.7]
  dnaN (MMAGJ_24400): DNA polymerase III subunit beta [K02338; EC 2.7.7.7]
  MMAGJ_72260: hypothetical protein [K02342; EC 2.7.7.7]
  ruvB (MMAGJ_59350): holliday junction DNA helicase RuvB [K03551; EC 5.6.2.4]
  recA (MMAGJ_57110): recombination protein RecA [K03553]
  recX (MMAGJ_57120): regulatory protein [K03565]
  recD (MMAGJ_41770): exodeoxyribonuclease V alpha subunit [K03581; EC 3.1.11.5]
  recB (MMAGJ_41780): exodeoxyribonuclease V beta subunit [K03582; EC 3.1.11.5]
  recC (MMAGJ_41790): exodeoxyribonuclease V gamma subunit [K03583; EC 3.1.11.5]
  recO (MMAGJ_75310): DNA repair protein RecO (recombination protein O) [K03584]
  recF (MMAGJ_24380): DNA replication and repair protein RecF [K03629]
  MMAGJ_34870: ATP-dependent DNA helicase RecQ [K03654; EC 5.6.2.4]
  recG (MMAGJ_53860): ATP-dependent DNA helicase RecG [K03655; EC 5.6.2.4]
  priA_1 (MMAGJ_60740): primosomal protein N' (replication factor Y) (superfamily II helicase) [K04066; EC 5.6.2.4]
  recR (MMAGJ_30670): recombination protein RecR [K06187]
